Organism: Aspergillus heteromorphus CBS 117.55. Proteins placed by automatic annotation (unreviewed entries).

Sub-pathway: UDP-alpha-D-glucuronate from UDP-alpha-D-glucose
Step 1 of 1: UDP-glucose 6-dehydrogenase (EC 1.1.1.22). Genes: BO70DRAFT_365649 (A0A317V8U9), BO70DRAFT_130630 (A0A317WU11)
  UDP-alpha-D-glucose + 2 NAD(+) + H2O = UDP-alpha-D-glucuronate + 2 NADH + 3 H(+) [RHEA:23596]

Pathway: UDP-alpha-D-glucuronate biosynthesis (nucleotide-sugar biosynthesis) in Aspergillus heteromorphus CBS 117.55.
